AGORA2 Parabacteroides johnsonii CL02T12C29: Beta-alanine metabolism
Organism: Parabacteroides johnsonii CL02T12C29
8 reactions and 18 genes.
Reactions are grouped by the subsystem they have in other AGORA2 strains.

1. 2,2-iminodipropanoate:NAD+ oxidoreductase (L-alanine-forming) (22IDPOR)
   Alanopine + H2O + NAD+ ⇌ L-alanine + H+ + NADH + Pyruvate  (cytoplasm)
   Genes: WP_008157300.1

2. N-(D-1-carboxyethyl)-beta-alanine:NAD+ oxidoreductase(beta-alanine-forming) (CEBALAOR)
   beta-Alanopine + H2O + NAD+ ⇌ beta-alanine + H+ + NADH + Pyruvate  (cytoplasm)
   Genes: HMPREF1077_RS16255 or WP_008155540.1 or HMPREF1077_RS02010 or HMPREF1077_RS17090 or WP_036608007.1 or WP_008156171.1

3. N-Acetyl-beta-alanine amidohydrolase (NABALAAH)
   H2O + N-Acetyl-beta-alanine ⇌ Acetate + beta-alanine  (cytoplasm)
   Genes: HMPREF1077_RS05035 or WP_008155250.1 or WP_008155248.1 or HMPREF1077_RS05040

4. Aminobutyraldehyde Dehydrogenase (ABUTD), EC 1.2.1.-, 1.2.1.19, 1.2.1.3
   4-Aminobutanal + H2O + NAD+ → 4-Aminobutanoate + 2 H+ + NADH  (cytoplasm)
   Genes: WP_008157753.1 or WP_008146330.1 or HMPREF1077_RS09200 or HMPREF1077_RS14510
   Rhea 19108; KEGG R02549; MetaNetX MNXR95191

5. 4-Aminobutyraldehyde:nad[c]+ oxidoreductase (ABUTR), EC 1.2.1.3
   4-Aminobutanal + H2O + NADP+ ⇌ 4-Aminobutanoate + 2 H+ + NADPH  (cytoplasm)
   Genes: WP_008157753.1
   MetaNetX MNXR14923

6. Aspartate 1-Decarboxylase (ASP1DC), EC 4.1.1.11, 4.1.1.15
   L-aspartate + H+ → beta-alanine + CO2  (cytoplasm)
   Genes: 999419.3.757.peg
   Rhea 19500; KEGG R00489; MetaNetX MNXR96077

7. beta-Alanyl-CoA cmmonia-lyase (BACOAAL)
   beta-Alanyl-CoA ⇌ H+ + Ammonium + acryloyl-CoA(4-)  (cytoplasm)
   Genes: WP_008154361.1 or HMPREF1077_RS01755

8. Beta-Aminopropion Aldehyde:NAD+ Oxidoreductase (BAMPPALDOX)
   beta-Aminopropion aldehyde + H2O + NAD+ → beta-alanine + 2 H+ + NADH  (cytoplasm)
   Genes: WP_008157753.1 or HMPREF1077_RS14510
   MetaNetX MNXR95891